Organism: Permianibacter aggregans. Proteins placed by automatic annotation (unreviewed entries).

Sub-pathway: (S)-dihydroorotate from bicarbonate
Step 1 of 3: carbamoyl-phosphate synthase (glutamine-hydrolyzing) (EC 6.3.5.5); glutaminase (EC 3.5.1.2). Genes: carA (EV696_12735, A0A4R6UD65)
  hydrogencarbonate + L-glutamine + 2 ATP + H2O = carbamoyl phosphate + L-glutamate + 2 ADP + phosphate + 2 H(+) [RHEA:18633]
  L-glutamine + H2O = L-glutamate + NH4(+) [RHEA:15889]
Step 1 of 3: carbamoyl-phosphate synthase (glutamine-hydrolyzing) (EC 6.3.5.5); carbamoyl-phosphate synthase (ammonia) (EC 6.3.4.16). Genes: carB (EV696_12734, A0A4R6UG42)
  hydrogencarbonate + L-glutamine + 2 ATP + H2O = carbamoyl phosphate + L-glutamate + 2 ADP + phosphate + 2 H(+) [RHEA:18633]
  hydrogencarbonate + NH4(+) + 2 ATP = carbamoyl phosphate + 2 ADP + phosphate + 2 H(+) [RHEA:18029]
Step 2 of 3: aspartate carbamoyltransferase (EC 2.1.3.2). Genes: EV696_11532 (A0A4R6UGV1)
  carbamoyl phosphate + L-aspartate = N-carbamoyl-L-aspartate + phosphate + H(+) [RHEA:20013]
Step 3 of 3: dihydroorotase (EC 3.5.2.3). Genes: pyrC (EV696_108110, A0A4R6UM37)
  (S)-dihydroorotate + H2O = N-carbamoyl-L-aspartate + H(+) [RHEA:24296]

Sub-pathway: orotate from (S)-dihydroorotate (quinone route)
Step 1 of 1: dihydroorotate dehydrogenase (quinone) (EC 1.3.5.2). Genes: pyrD (EV696_12411, A0A4R6UGX7)
  (S)-dihydroorotate + a quinone = orotate + a quinol [RHEA:30187]

Sub-pathway: UMP from orotate
Step 1 of 2: orotate phosphoribosyltransferase (EC 2.4.2.10). Genes: pyrE (EV696_104141, A0A4R6UT39)
  orotidine 5'-phosphate + diphosphate = orotate + 5-phospho-alpha-D-ribose 1-diphosphate [RHEA:10380]
Step 2 of 2: orotidine-5'-phosphate decarboxylase (EC 4.1.1.23). Genes: pyrF (EV696_10170, A0A4R6UV60)
  orotidine 5'-phosphate + H(+) = UMP + CO2 [RHEA:11596]

Pathway: UMP biosynthesis via de novo pathway (pyrimidine metabolism) in Permianibacter aggregans.
